Adipocytokine signaling pathway - Theropithecus gelada (gelada)
KEGG pathway tge04920
Organism: Theropithecus gelada (gelada) (Eukaryotes > Animals > Mammals > Primates)
Projected from a reference pathway through KEGG orthologs, so not all of it need apply to this organism.
Class: Organismal Systems > Endocrine system

Increased adipocyte volume and number are positively correlated with leptin production, and negatively correlated with production of adiponectin. Leptin is an important regulator of energy intake and metabolic rate primarily by acting at hypothalamic nuclei. Leptin exerts its anorectic effects by modulating the levels of neuropeptides such as NPY, AGRP, and alpha-MSH. This leptin action is through the JAK kinase, STAT3 phosphorylation, and nuclear transcriptional effect. Adiponectin lowers plasma glucose and FFAs. These effects are partly accounted for by adiponectin-induced AMPK activation, which in turn stimulates skeletal muscle fatty acid oxidation and glucose uptake. Furthermore, activation of AMPK by adiponectin suppresses endogenous glucose production, concomitantly with inhibition of PEPCK and G6Pase expression. The proinflammatory cytokine TNFalpha has been implicated as a link between obesity and insulin resistance. TNFalpha interferes with early steps of insulin signaling. Several data have shown that TNFalpha inhibits IRS1 tyrosine phosphorylation by promoting its serine phosphorylation. Among the serine/threonine kinases activated by TNFalpha, JNK, mTOR and IKK have been shown to be involved in this phosphorylation.

Interactions and regulation (reference wiring, genes placed by orthology)
Key: -> activation, -| inhibition, => induced expression, =| repressed expression, --- binding, -+- dissociation, ..> indirect effect, -/- lost interaction, ... state change.
TNF -> TNFRSF1A; TNFRSF1B
TNFRSF1A -> TRADD
TRADD -> TRAF2
TRAF2 -> MTOR; MAPK10/MAPK9/MAPK8; CHUK group (CHUK, IKBKB, IKBKG, 112616847 [IKBKG]) (indirect effect)
MTOR -| IRS1/IRS2/IRS4
CHUK group phosphorylates NFKBIB/NFKBIA/NFKBIE
CHUK group -| IRS1/IRS2/IRS4 (phosphorylation)
MAPK10/MAPK9/MAPK8 -| IRS1/IRS2/IRS4 (phosphorylation)
TNFRSF1B -> TRAF2
NFKB1/RELA -+- NFKBIB/NFKBIA/NFKBIE
NFKB1/RELA => SOCS3
SOCS3 -| IRS1/IRS2/IRS4; LEPR; JAK2
LEPR -> JAK2
LEPR -> PPARA; STK11 (indirect effect)
JAK2 -> STAT3; PTPN11 (phosphorylation)
STAT3 => SOCS3; POMC; CPT1A/CPT1B/CPT1C
STAT3 =| PPARGC1A; AGRP; NPY
CPT1A/CPT1B/CPT1C is linked to ACSL4 group (ACSL4, ACSL1, ACSL6, ACSL5, ACSL3, ACSBG2, ACSBG1) via Acyl-CoA
ACSL4 group is linked to Fatty acid (relation type not given)
PPARA => CPT1A/CPT1B/CPT1C
PPARA is linked to Long-chain fatty acid (relation type not given)
STK11 -> PRKAA2 group (PRKAA2, PRKAA1, PRKAB2, PRKAB1, PRKAG2, PRKAG1, PRKAG3) (phosphorylation)
PRKAA2 group -> SLC2A4/SLC2A1 (indirect effect)
PRKAA2 group -| PCK2/PCK1; G6PC3/G6PC1/G6PC2 (indirect effect)
PRKAA2 group -| ACACB (phosphorylation)
ACACB is linked to CPT1A/CPT1B/CPT1C via Malonyl-CoA
PRKCQ -> CHUK group; MAPK10/MAPK9/MAPK8
PRKCQ is linked to Diacylglycerol (relation type not given)
AKT3/AKT2/AKT1 is linked to N-Acylsphingosine (relation type not given)
CD36 is linked to Fatty acid (relation type not given)
LEP -> LEPR
ADIPOQ -> ADIPOR1/ADIPOR2
ADIPOR1/ADIPOR2 -> PPARA (indirect effect)
ADIPOR1/ADIPOR2 --- APPL1
Calcium cation -> CAMKK2
CAMKK2 -> PRKAA2 group (phosphorylation)
RXRA/RXRB/RXRG is linked to 9-cis-Retinoic acid (relation type not given)

Genes
POMC (112605009): pro-opiomelanocortin [K05228]
RELA (112605794): transcription factor p65 isoform X1 [K04735]
CPT1A (112606564): carnitine O-palmitoyltransferase 1, liver isoform isoform X1 [K08765; EC 2.3.1.21]
TRAF2 (112608018): TNF receptor-associated factor 2 [K03173; EC 2.3.2.27]
RXRA (112608151): retinoic acid receptor RXR-alpha isoform X1 [K08524]
JAK2 (112608270): tyrosine-protein kinase JAK2 isoform X1 [K04447; EC 2.7.10.2]
STAT3 (112608953): signal transducer and activator of transcription 3 isoform X1 [K04692]
TNFRSF1B (112608993): tumor necrosis factor receptor superfamily member 1B [K05141]
AKT3 (112609286): RAC-gamma serine/threonine-protein kinase isoform X1 [K04456; EC 2.7.11.1]
G6PC3 (112609342): glucose-6-phosphatase 3 isoform X1 [K01084; EC 3.1.3.9]
G6PC1 (112609747): glucose-6-phosphatase [K01084; EC 3.1.3.9]
SLC2A4 (112609908): solute carrier family 2, facilitated glucose transporter member 4 [K07191]
SOCS3 (112610241): suppressor of cytokine signaling 3 [K04696]
IRS2 (112610905): insulin receptor substrate 2 [K07187]
CPT1C (112611907): carnitine O-palmitoyltransferase 1, brain isoform [K19524; EC 2.3.1.21]
AKT2 (112612288): RAC-beta serine/threonine-protein kinase isoform X1 [K04456; EC 2.7.11.1]
ACSBG2 (112612433): long-chain-fatty-acid--CoA ligase ACSBG2 isoform X1 [K15013; EC 6.2.1.3]
STK11 (112612676): serine/threonine-protein kinase STK11 isoform X1 [K07298; EC 2.7.11.1]
NFKBIB (112612950): NF-kappa-B inhibitor beta isoform X1 [K02581]
PRKAA2 (112613701): 5'-AMP-activated protein kinase catalytic subunit alpha-2 [K07198; EC 2.7.11.31]
AGRP (112614409): agouti-related protein [K05231]
TRADD (112614422): tumor necrosis factor receptor type 1-associated DEATH domain protein isoform X1 [K03171]
ACSL4 (112615494): long-chain-fatty-acid--CoA ligase 4 isoform X1 [K01897; EC 6.2.1.3]
IRS4 (112616118): insulin receptor substrate 4 [K17446]
IKBKG (112616513): NF-kappa-B essential modulator isoform X1 [K07210]
112616847: NF-kappa-B essential modulator-like [K07210]
PRKAB2 (112618609): 5'-AMP-activated protein kinase subunit beta-2 [K07199]
ADIPOQ (112618976): adiponectin isoform X1 [K07296]
APPL1 (112619000): DCC-interacting protein 13-alpha [K08733]
CD36 (112620301): platelet glycoprotein 4 isoform X1 [K06259]
PRKAG2 (112620461): 5'-AMP-activated protein kinase subunit gamma-2 isoform X1 [K07200]
NPY (112621029): pro-neuropeptide Y [K05232]
LEP (112621082): leptin isoform X1 [K05424]
ADIPOR1 (112621332): adiponectin receptor protein 1 [K07297]
LEPR (112621817): leptin receptor isoform X1 [K05062]
RXRB (112622109): retinoic acid receptor RXR-beta isoform X1 [K08525]
TNF (112622917): tumor necrosis factor [K03156]
MTOR (112623568): serine/threonine-protein kinase mTOR [K07203; EC 2.7.11.1]
NFKBIE (112623680): LOW QUALITY PROTEIN: NF-kappa-B inhibitor epsilon [K05872]
ACSL1 (112624420): long-chain-fatty-acid--CoA ligase 1 isoform X1 [K01897; EC 6.2.1.3]
MAPK10 (112624632): mitogen-activated protein kinase 10 isoform X1 [K04440; EC 2.7.11.24]
PPARGC1A (112624745): peroxisome proliferator-activated receptor gamma coactivator 1-alpha isoform X1 [K07202]
NFKB1 (112624752): nuclear factor NF-kappa-B p105 subunit isoform X1 [K02580]
PRKAA1 (112626017): 5'-AMP-activated protein kinase catalytic subunit alpha-1 isoform X1 [K07198; EC 2.7.11.31]
MAPK9 (112626308): mitogen-activated protein kinase 9 isoform X1 [K04440; EC 2.7.11.24]
ACSL6 (112626539): long-chain-fatty-acid--CoA ligase 6 isoform X1 [K01897; EC 6.2.1.3]
ACSBG1 (112627385): long-chain-fatty-acid--CoA ligase ACSBG1 isoform X1 [K15013; EC 6.2.1.3]
NFKBIA (112628601): NF-kappa-B inhibitor alpha [K04734]
PCK2 (112629230): phosphoenolpyruvate carboxykinase [GTP], mitochondrial isoform X1 [K01596; EC 4.1.1.32]
RXRG (112629339): retinoic acid receptor RXR-gamma isoform X1 [K08526]
AKT1 (112629473): RAC-alpha serine/threonine-protein kinase isoform X1 [K04456; EC 2.7.11.1]
IKBKB (112629970): inhibitor of nuclear factor kappa-B kinase subunit beta isoform X1 [K07209; EC 2.7.11.10]
SLC2A1 (112630294): solute carrier family 2, facilitated glucose transporter member 1 [K07299]
PRKCQ (112631148): protein kinase C theta type isoform X1 [K18052; EC 2.7.11.13]
ACSL5 (112631462): long-chain-fatty-acid--CoA ligase 5 isoform X1 [K01897; EC 6.2.1.3]
MAPK8 (112631631): mitogen-activated protein kinase 8 isoform X1 [K04440; EC 2.7.11.24]
CHUK (112632013): inhibitor of nuclear factor kappa-B kinase subunit alpha isoform X1 [K04467; EC 2.7.11.10]
CPT1B (112632709): carnitine O-palmitoyltransferase 1, muscle isoform isoform X1 [K19523; EC 2.3.1.21]
PCK1 (112632882): phosphoenolpyruvate carboxykinase, cytosolic [GTP] [K01596; EC 4.1.1.32]
PPARA (112633545): peroxisome proliferator-activated receptor alpha [K07294]
PRKAG1 (112634045): 5'-AMP-activated protein kinase subunit gamma-1 isoform X1 [K07200]
PRKAB1 (112634124): 5'-AMP-activated protein kinase subunit beta-1 [K07199]
CAMKK2 (112634222): calcium/calmodulin-dependent protein kinase kinase 2 isoform X1 [K07359; EC 2.7.11.17]
ADIPOR2 (112634364): adiponectin receptor protein 2 isoform X1 [K07297]
ACACB (112635049): acetyl-CoA carboxylase 2 [K01946; EC 6.4.1.2, 6.3.4.14, 2.1.3.15]
TNFRSF1A (112635096): tumor necrosis factor receptor superfamily member 1A isoform X1 [K03158]
PTPN11 (112635452): tyrosine-protein phosphatase non-receptor type 11 isoform X1 [K07293; EC 3.1.3.48]
G6PC2 (112635835): glucose-6-phosphatase 2 [K01084; EC 3.1.3.9]
ACSL3 (112635977): long-chain-fatty-acid--CoA ligase 3 [K01897; EC 6.2.1.3]
PRKAG3 (112636403): 5'-AMP-activated protein kinase subunit gamma-3 [K07200]
IRS1 (112636552): insulin receptor substrate 1 [K16172]

Compounds on the reference map, across all species
Acyl-CoA; Calcium cation; Malonyl-CoA; Fatty acid; Diacylglycerol; N-Acylsphingosine; Long-chain fatty acid; 9-cis-Retinoic acid

Related pathways
MAPK signaling pathway; Insulin signaling pathway
